Ribosome 50S subunit in Hyphococcus flavus MCCC 1K03223

Genome GCF_028748065.1 (Alphaproteobacteria); 32 of 33 orthologous groups present.

- RplA, Ribosomal protein L1 (COG0081): PUV54_RS13490 (WP_274492790.1, 232 aa)
- RplB, Ribosomal protein L2 (COG0090): PUV54_RS13605 (WP_274492812.1, 278 aa)
- RplD, Ribosomal protein L4 (COG0088): PUV54_RS13595 (WP_274492810.1, 205 aa)
- RplE, Ribosomal protein L5 (COG0094): PUV54_RS13650 (WP_274492820.1, 186 aa)
- RplF, Ribosomal protein L6P/L9E (COG0097): PUV54_RS13665 (WP_274492823.1, 177 aa)
- RplI, Ribosomal protein L9 (COG0359): PUV54_RS12300 (WP_274492548.1, 206 aa)
- RplJ, Ribosomal protein L10 (COG0244): PUV54_RS13535 (WP_274492799.1, 170 aa)
- RplK, Ribosomal protein L11 (COG0080): PUV54_RS13485 (WP_274492789.1, 142 aa)
- RplL, Ribosomal protein L7/L12 (COG0222): PUV54_RS13540 (WP_274492800.1, 125 aa)
- RplM, Ribosomal protein L13 (COG0102): PUV54_RS13120 (WP_274492717.1, 157 aa)
- RplN, Ribosomal protein L14 (COG0093): PUV54_RS13640 (WP_274492818.1, 122 aa)
- RplO, Ribosomal protein L15 (COG0200): PUV54_RS13685 (WP_274492827.1, 155 aa)
- RplP, Ribosomal protein L16/L10AE (COG0197): PUV54_RS13625 (WP_274492815.1, 137 aa)
- RplQ, Ribosomal protein L17 (COG0203): PUV54_RS13715 (WP_274492833.1, 146 aa)
- RplR, Ribosomal protein L18 (COG0256): PUV54_RS13670 (WP_274492824.1, 117 aa)
- RplS, Ribosomal protein L19 (COG0335): PUV54_RS07285 (WP_274494955.1, 122 aa)
- RplT, Ribosomal protein L20 (COG0292): PUV54_RS07450 (WP_274494989.1, 117 aa)
- RplU, Ribosomal protein L21 (COG0261): PUV54_RS08605 (WP_274491803.1, 209 aa)
- RplV, Ribosomal protein L22 (COG0091): PUV54_RS13615 (WP_274495230.1, 111 aa)
- RplW, Ribosomal protein L23 (COG0089): PUV54_RS13600 (WP_274492811.1, 104 aa)
- RplX, Ribosomal protein L24 (COG0198): PUV54_RS13645 (WP_274492819.1, 104 aa)
- RplY, Ribosomal protein L25 (general stress protein Ctc) (COG1825): PUV54_RS14825 (WP_274493060.1, 225 aa)
- RpmA, Ribosomal protein L27 (COG0211): PUV54_RS08600 (WP_274491802.1, 87 aa)
- RpmB, Ribosomal protein L28 (COG0227): PUV54_RS00300 (WP_274493520.1, 92 aa)
- RpmC, Ribosomal protein L29 (COG0255): PUV54_RS13630 (WP_274492816.1, 64 aa)
- RpmD, Ribosomal protein L30/L7E (COG1841): PUV54_RS13680 (WP_274492826.1, 62 aa)
- RpmE, Ribosomal protein L31 (COG0254): PUV54_RS15830 (WP_274493309.1, 74 aa)
- RpmF, Ribosomal protein L32 (COG0333): PUV54_RS15630 (WP_274493269.1, 60 aa)
- RpmG, Ribosomal protein L33 (COG0267): PUV54_RS14195 (WP_274492925.1, 55 aa)
- RpmH, Ribosomal protein L34 (COG0230): PUV54_RS09955 (WP_274492078.1, 44 aa)
- RpmI, Ribosomal protein L35 (COG0291): PUV54_RS07445 (WP_274494988.1, 66 aa)
- RpmJ, Ribosomal protein L36 (COG0257): PUV54_RS15995 (WP_104830315.1, 41 aa)
Not found in this genome: RplC (COG0087)
